Organism: Thermonema lapsum. Proteins placed by automatic annotation (unreviewed entries).

Sub-pathway: L-serine from 3-phospho-D-glycerate
Step 1 of 3: phosphoglycerate dehydrogenase (EC 1.1.1.95); 2-oxoglutarate reductase (EC 1.1.1.399). Genes: FHS56_002315 (A0A846MTX6)
  (2R)-3-phosphoglycerate + NAD(+) = 3-phosphooxypyruvate + NADH + H(+) [RHEA:12641]
  (R)-2-hydroxyglutarate + NAD(+) = 2-oxoglutarate + NADH + H(+) [RHEA:49612]

Pathway: L-serine biosynthesis (amino-acid biosynthesis) in Thermonema lapsum.
